L-leucine biosynthesis in Brevibacterium ravenspurgense

Class: Amino-acid biosynthesis. Proteins placed by automatic annotation (unreviewed entries).

Sub-pathway: L-leucine from 3-methyl-2-oxobutanoate
Step 1 of 4: 2-isopropylmalate synthase (EC 2.3.3.13). Genes: leuA (Bravens_01025, A0A150H7D2)
  3-methyl-2-oxobutanoate + acetyl-CoA + H2O = (2S)-2-isopropylmalate + CoA + H(+) [RHEA:21524]
Step 2 of 4: 3-isopropylmalate dehydratase (EC 4.2.1.33). Genes: leuD (Bravens_00141, A0A150HC36), leuC (Bravens_00140, A0A150HCY7)
  (2R,3S)-3-isopropylmalate = (2S)-2-isopropylmalate [RHEA:32287]
Step 4 of 4: branched-chain-amino-acid transaminase (EC 2.6.1.42). Genes: ilvE (Bravens_00122, A0A150HC11)
  L-valine + 2-oxoglutarate = 3-methyl-2-oxobutanoate + L-glutamate [RHEA:24813]
  L-leucine + 2-oxoglutarate = 4-methyl-2-oxopentanoate + L-glutamate [RHEA:18321]
  L-isoleucine + 2-oxoglutarate = (S)-3-methyl-2-oxopentanoate + L-glutamate [RHEA:24801]
